Fatty acid beta-oxidation in Plicaturopsis crispa FD-325 SS-3

Class: Lipid metabolism. Proteins placed by automatic annotation (unreviewed entries).

Other members. Genes: PLICRDRAFT_168445 (A0A0C9T716)
